L-arginine degradation via ADI pathway in Mycobacterium intracellulare ATCC 13950

Class: Amino-acid degradation. Proteins placed by automatic annotation (unreviewed entries).

Sub-pathway: carbamoyl phosphate from L-arginine
Step 1 of 2: arginine deiminase (EC 3.5.3.6). Genes: arcA (OCU_09980, H8ITR3)
  L-arginine + H2O = L-citrulline + NH4(+) [RHEA:19597]
